Pathway: Citrate cycle (TCA cycle) - Eleftheria terrae
KEGG pathway etb00020
Organism: Eleftheria terrae (Prokaryotes > Bacteria > Betaproteobacteria > Eleftheria)
Derived from the reference map by orthology, which does not show that the pathway is active here.
Class: Metabolism > Carbohydrate metabolism

The citrate cycle (TCA cycle, Krebs cycle) is an important aerobic pathway for the final steps of the oxidation of carbohydrates and fatty acids. The cycle starts with acetyl-CoA, the activated form of acetate, derived from glycolysis and pyruvate oxidation for carbohydrates and from beta oxidation of fatty acids. The two-carbon acetyl group in acetyl-CoA is transferred to the four-carbon compound of oxaloacetate to form the six-carbon compound of citrate. In a series of reactions two carbons in citrate are oxidized to CO2 and the reaction pathway supplies NADH for use in the oxidative phosphorylation and other metabolic processes. The pathway also supplies important precursor metabolites including 2-oxoglutarate. At the end of the cycle the remaining four-carbon part is transformed back to oxaloacetate. According to the genome sequence data, many organisms seem to lack genes for the full cycle, but contain genes for specific segments.

Citrate cycle (TCA cycle, Krebs cycle) (module M00009, complete in this genome):
1. Acetyl-CoA + Oxaloacetate <=> Citrate. Citrate + CoA <=> Acetyl-CoA + H2O + Oxaloacetate (R00351, EC 2.3.3.1, 2.3.3.5). Catalysed by citrate synthase: N7L95_22620; 2-methylcitrate synthase: prpC (N7L95_22570).
2. Citrate <=> Isocitrate. Citrate <=> cis-Aconitate + H2O (R01325, EC 4.2.1.3). Catalysed by aconitate hydratase 2 / 2-methylisocitrate dehydratase: acnB (N7L95_22555); aconitate hydratase A / 2-methylisocitrate dehydratase: acnA (N7L95_22540). Then: Isocitrate <=> cis-Aconitate + H2O (R01900, EC 4.2.1.3). Catalysed by aconitate hydratase 2 / 2-methylisocitrate dehydratase: acnB; aconitate hydratase A / 2-methylisocitrate dehydratase: acnA. Alternatively: Citrate <=> Isocitrate (R01324, EC 4.2.1.3). Catalysed by aconitate hydratase 2 / 2-methylisocitrate dehydratase: acnB; aconitate hydratase A / 2-methylisocitrate dehydratase: acnA.
3. Isocitrate => 2-Oxoglutarate. Isocitrate + NADP+ <=> Oxalosuccinate + NADPH + H+ (R01899, EC 1.1.1.42). Catalysed by isocitrate dehydrogenase: icd (N7L95_24330). Then: Oxalosuccinate <=> 2-Oxoglutarate + CO2 (R00268, EC 1.1.1.42). Catalysed by isocitrate dehydrogenase: icd. Alternatively: Isocitrate + NADP+ <=> 2-Oxoglutarate + CO2 + NADPH + H+ (R00267, EC 1.1.1.42). Catalysed by isocitrate dehydrogenase: icd.
4. 2-Oxoglutarate + Enzyme N6-(lipoyl)lysine => [Dihydrolipoyllysine-residue succinyltransferase] S-succinyldihydrolipoyllysine. 2-Oxoglutarate + Thiamin diphosphate <=> 3-Carboxy-1-hydroxypropyl-ThPP + CO2 (R00621, EC 1.2.4.2). Catalysed by 2-oxoglutarate dehydrogenase E1 component: N7L95_04705, N7L95_26255. Then: 3-Carboxy-1-hydroxypropyl-ThPP + Enzyme N6-(lipoyl)lysine <=> [Dihydrolipoyllysine-residue succinyltransferase] S-succinyldihydrolipoyllysine + Thiamin diphosphate (R03316, EC 1.2.4.2). Catalysed by 2-oxoglutarate dehydrogenase E1 component: N7L95_04705, N7L95_26255. Alternatively: 2-Oxoglutarate + Enzyme N6-(lipoyl)lysine <=> [Dihydrolipoyllysine-residue succinyltransferase] S-succinyldihydrolipoyllysine + CO2 (R01700, EC 1.2.4.2). Catalysed by 2-oxoglutarate dehydrogenase E1 component: N7L95_04705, N7L95_26255.
5. [Dihydrolipoyllysine-residue succinyltransferase] S-succinyldihydrolipoyllysine <=> Succinyl-CoA + Enzyme N6-(dihydrolipoyl)lysine. Succinyl-CoA + Enzyme N6-(dihydrolipoyl)lysine <=> CoA + [Dihydrolipoyllysine-residue succinyltransferase] S-succinyldihydrolipoyllysine (R02570, EC 2.3.1.61). Catalysed by 2-oxoglutarate dehydrogenase E2 component (dihydrolipoamide succinyltransferase): odhB (N7L95_04700).
6. Enzyme N6-(dihydrolipoyl)lysine <=> Enzyme N6-(lipoyl)lysine. Enzyme N6-(dihydrolipoyl)lysine + NAD+ <=> Enzyme N6-(lipoyl)lysine + NADH + H+ (R07618, EC 1.8.1.4). Catalysed by dihydrolipoyl dehydrogenase: lpdA (N7L95_04695), lpdA (N7L95_05680).
7. Succinyl-CoA <=> Succinate. ATP + Succinate + CoA <=> ADP + Orthophosphate + Succinyl-CoA (R00405, EC 6.2.1.5). Catalysed by succinyl-CoA synthetase alpha subunit: sucD (N7L95_15010); succinyl-CoA synthetase beta subunit: sucC (N7L95_15005).
8. Succinate <=> Fumarate. Quinone + Succinate <=> Hydroquinone + Fumarate (R02164, EC 1.3.5.1). Catalysed by succinate dehydrogenase flavoprotein subunit: sdhA (N7L95_22605); succinate dehydrogenase iron-sulfur subunit: N7L95_22610; succinate dehydrogenase cytochrome b subunit: sdhC (N7L95_22595); succinate dehydrogenase membrane anchor subunit: sdhD (N7L95_22600).
9. Fumarate <=> (S)-Malate. (S)-Malate <=> Fumarate + H2O (R01082, EC 4.2.1.2). Catalysed by fumarate hydratase, class I: N7L95_23160; fumarate hydratase, class II: fumC (N7L95_15555).
10. (S)-Malate <=> Oxaloacetate. (S)-Malate + NAD+ <=> Oxaloacetate + NADH + H+ (R00342, EC 1.1.1.37). Catalysed by malate dehydrogenase: N7L95_22585.

Pyruvate oxidation, pyruvate => acetyl-CoA (module M00307, complete in this genome):
1. Pyruvate + Thiamin diphosphate => 2-(alpha-Hydroxyethyl)thiamine diphosphate. Pyruvate + Thiamin diphosphate <=> 2-(alpha-Hydroxyethyl)thiamine diphosphate + CO2 (R00014, EC 1.2.4.1). Catalysed by pyruvate dehydrogenase E1 component: aceE (N7L95_05690).
2. 2-(alpha-Hydroxyethyl)thiamine diphosphate + Enzyme N6-(lipoyl)lysine <=> [Dihydrolipoyllysine-residue acetyltransferase] S-acetyldihydrolipoyllysine + Thiamin diphosphate (R03270, EC 1.2.4.1). Catalysed by pyruvate dehydrogenase E1 component: aceE.
3. [Dihydrolipoyllysine-residue acetyltransferase] S-acetyldihydrolipoyllysine <=> Acetyl-CoA + Enzyme N6-(dihydrolipoyl)lysine. Acetyl-CoA + Enzyme N6-(dihydrolipoyl)lysine <=> CoA + [Dihydrolipoyllysine-residue acetyltransferase] S-acetyldihydrolipoyllysine (R02569, EC 2.3.1.12). Catalysed by pyruvate dehydrogenase E2 component (dihydrolipoyllysine-residue acetyltransferase): aceF (N7L95_05685).
* Alternative to steps 1-3: Pyruvate => Acetyl-CoA. Pyruvate + CoA + NAD+ <=> Acetyl-CoA + CO2 + NADH + H+ (R00209, EC 1.2.1.104). Catalysed by pyruvate dehydrogenase E1 component: aceE; dihydrolipoyl dehydrogenase: lpdA; pyruvate dehydrogenase E2 component (dihydrolipoyllysine-residue acetyltransferase): aceF.
4. Enzyme N6-(dihydrolipoyl)lysine <=> Enzyme N6-(lipoyl)lysine. Reaction R07618 (lpdA), as in step 6 of module M00009.

Further reactions:
* Oxaloacetate => Phosphoenolpyruvate. GTP + Oxaloacetate <=> GDP + Phosphoenolpyruvate + CO2 (R00431, EC 4.1.1.32). Catalysed by phosphoenolpyruvate carboxykinase (GTP): N7L95_15995.
* Oxaloacetate => Phosphoenolpyruvate. ITP + Oxaloacetate <=> IDP + Phosphoenolpyruvate + CO2 (R00726, EC 4.1.1.32). Catalysed by phosphoenolpyruvate carboxykinase (GTP): N7L95_15995.

Compounds on the reference map, across all species:
Pyruvate; Acetyl-CoA; 2-Oxoglutarate; Oxaloacetate; Succinate; Thiamin diphosphate; Phosphoenolpyruvate; Succinyl-CoA; Fumarate; (S)-Malate; Citrate; Isocitrate; cis-Aconitate; 2-(alpha-Hydroxyethyl)thiamine diphosphate; Oxalosuccinate; 3-Carboxy-1-hydroxypropyl-ThPP; Enzyme N6-(lipoyl)lysine; Enzyme N6-(dihydrolipoyl)lysine; [Dihydrolipoyllysine-residue succinyltransferase] S-succinyldihydrolipoyllysine; [Dihydrolipoyllysine-residue acetyltransferase] S-acetyldihydrolipoyllysine

Modules complete in this genome:
* Citrate cycle, first carbon oxidation, oxaloacetate => 2-oxoglutarate (M00010)
* Citrate cycle, second carbon oxidation, 2-oxoglutarate => oxaloacetate (M00011)
* Gluconeogenesis, oxaloacetate => fructose-6P (M00003)
* Citrate cycle (TCA cycle, Krebs cycle) (M00009)
* Pyruvate oxidation, pyruvate => acetyl-CoA (M00307)
* Methylcitrate cycle (M00982)

Related pathways:
* Glycolysis / Gluconeogenesis; Ascorbate and aldarate metabolism; Fatty acid biosynthesis; Fatty acid degradation; Oxidative phosphorylation; Arginine biosynthesis; Alanine, aspartate and glutamate metabolism; Valine, leucine and isoleucine degradation; Tyrosine metabolism; D-Amino acid metabolism; Glyoxylate and dicarboxylate metabolism
